Energy Metabolism in Francisella philomiragia subsp philomiragia ATCC 25017
Subsystem of EMBL GEMs Francisella philomiragia subsp philomiragia ATCC 25017, a genome-scale metabolic model of Francisella philomiragia subsp philomiragia ATCC 25017. It holds 4 reactions and 4 genes.
The model file names no subsystems; reactions are grouped by the subsystem or pathway that their identifiers have in BiGG, VMH, KEGG or MetaCyc, so a group may be only a fragment of its pathway.

1. Quinon:iron(III) oxidoreductase
   2 Fe3+ [extracellular space] + Ubiquinol [cytosol] → 2 Fe2+ [extracellular space] + 2 H+ [extracellular space] + Ubiquinone [cytosol]

2. NADH dehydrogenase
   3 H+ [cytosol] + NADH [cytosol] + Ubiquinone [cytosol] → NAD+ [cytosol] + 2 H+ [extracellular space] + Ubiquinol [cytosol]
   Genes: WP_004286738.1 or nuoF

3. Rubredoxin oxidoreductase
   NADH + 2 Rubredoxin oxidized → H+ + NAD+ + 2 Rubredoxin reduced  (cytosol)
   Genes: IMS64_RS05365 and WP_012280661.1

4. Rubredoxin oxygen reductase
   4 H+ + O2 + 4 Rubredoxin reduced → 2 H2O + 4 Rubredoxin oxidized  (cytosol)